Pyrimidine metabolism - Bacillus stercoris
KEGG pathway bstr00240
Organism: Bacillus stercoris (Prokaryotes > Bacteria > Bacilli > Bacillus)
The steps and any description are KEGG's general ones. This genome's genes are matched to them by orthology.
Class: Metabolism > Nucleotide metabolism

## Pyrimidine deoxyribonucleotide biosynthesis, UDP => dTTP (module M00938, complete in this genome)
1. UDP => dUDP. dUDP + Thioredoxin disulfide + H2O <=> Thioredoxin + UDP (R02018, EC 1.17.4.1). Catalysed by ribonucleoside-diphosphate reductase alpha chain: nrdE (QI003_09380), nrdE (QI003_12805); ribonucleoside-diphosphate reductase beta chain: nrdF (QI003_09385), nrdF (QI003_12810).
2. dUDP <=> dUTP. ATP + dUDP <=> ADP + dUTP (R02331, EC 2.7.4.6). Catalysed by nucleoside-diphosphate kinase: ndk (QI003_11285), ndk (QI003_14715).
3. dUTP => dUMP. dUTP + H2O <=> dUMP + Diphosphate (R02100, EC 3.6.1.23). Catalysed by dUTP diphosphatase: dutA (QI003_09550), dutA (QI003_12975).
4. dUMP => dTMP. dUMP + 5,10-Methylenetetrahydrofolate <=> Dihydrofolate + dTMP (R02101, EC 2.1.1.45). Catalysed by thymidylate synthase: QI003_09560, QI003_12985.
5. dTMP => dTDP. ATP + dTMP <=> ADP + dTDP (R02094, EC 2.7.4.9). Catalysed by dTMP kinase: tmk (QI003_00200).
6. dTDP <=> dTTP. ATP + dTDP <=> ADP + dTTP (R02093, EC 2.7.4.6). Catalysed by nucleoside-diphosphate kinase: ndk.

## Pyrimidine ribonucleotide biosynthesis, UMP => UDP/UTP,CDP/CTP (module M00052, complete in this genome)
1. UMP <=> UDP. ATP + UMP <=> ADP + UDP (R00158, EC 2.7.4.22). Catalysed by uridylate kinase: pyrH (QI003_08860), pyrH (QI003_12285).
2. UDP <=> UTP. ATP + UDP <=> ADP + UTP (R00156, EC 2.7.4.6). Catalysed by nucleoside-diphosphate kinase: ndk.
3. UTP => CTP. ATP + UTP + Ammonia <=> ADP + Orthophosphate + CTP (R00571, EC 6.3.4.2). Catalysed by CTP synthase: pyrG (QI003_22075). Alternatively: ATP + UTP + L-Glutamine + H2O <=> ADP + Orthophosphate + CTP + L-Glutamate (R00573, EC 6.3.4.2). Catalysed by CTP synthase: pyrG.
4. CTP <=> CDP. ATP + CDP <=> ADP + CTP (R00570, EC 2.7.4.6). Catalysed by nucleoside-diphosphate kinase: ndk.

## Deoxyribonucleotide biosynthesis, ADP/GDP/CDP/UDP => dATP/dGTP/dCTP/dUTP (module M00053, complete in this genome)
1. ADP => dADP. dADP + Thioredoxin disulfide + H2O <=> Thioredoxin + ADP (R02017, EC 1.17.4.1). Catalysed by ribonucleoside-diphosphate reductase alpha chain: nrdE; ribonucleoside-diphosphate reductase beta chain: nrdF.
2. dADP => dATP. ATP + dADP <=> ADP + dATP (R01137, EC 2.7.4.6). Catalysed by nucleoside-diphosphate kinase: ndk.
3. New starting compound: GDP => dGDP. dGDP + Thioredoxin disulfide + H2O <=> GDP + Thioredoxin (R02019, EC 1.17.4.1). Catalysed by ribonucleoside-diphosphate reductase alpha chain: nrdE; ribonucleoside-diphosphate reductase beta chain: nrdF.
4. dGDP => dGTP. ATP + dGDP <=> ADP + dGTP (R01857, EC 2.7.4.6). Catalysed by nucleoside-diphosphate kinase: ndk.
5. New starting compound: CDP => dCDP. dCDP + Thioredoxin disulfide + H2O <=> Thioredoxin + CDP (R02024, EC 1.17.4.1). Catalysed by ribonucleoside-diphosphate reductase alpha chain: nrdE; ribonucleoside-diphosphate reductase beta chain: nrdF.
6. dCDP <=> dCTP. ATP + dCDP <=> ADP + dCTP (R02326, EC 2.7.4.6). Catalysed by nucleoside-diphosphate kinase: ndk.
7. New starting compound: UDP => dUDP. Reaction R02018 (nrdE, nrdF), as in step 1 of module M00938.
8. dUDP <=> dUTP. Reaction R02331 (ndk), as in step 2 of module M00938.

## De novo pyrimidine biosynthesis, glutamine (+ PRPP) => UMP (module M00051, partly present)
1. L-Glutamine => Carbamoyl phosphate. 2 ATP + L-Glutamine + HCO3- + H2O <=> 2 ADP + Orthophosphate + L-Glutamate + Carbamoyl phosphate (R00575, EC 6.3.5.5). Catalysed by carbamoyl-phosphate synthase large subunit: carB (QI003_06065), carB (QI003_08360); carbamoyl-phosphate synthase small subunit: carA (QI003_06060), pyrAA (QI003_08355).
2. Carbamoyl phosphate => N-Carbamoyl-L-aspartate. Carbamoyl phosphate + L-Aspartate <=> Orthophosphate + N-Carbamoyl-L-aspartate (R01397, EC 2.1.3.2). Catalysed by aspartate carbamoyltransferase catalytic subunit: pyrB (QI003_08345).
3. N-Carbamoyl-L-aspartate <=> (S)-Dihydroorotate. (S)-Dihydroorotate + H2O <=> N-Carbamoyl-L-aspartate (R01993, EC 3.5.2.3). Catalysed by dihydroorotase: pyrC (QI003_08350).
4. (S)-Dihydroorotate <=> Orotate. (S)-Dihydroorotate + NAD+ <=> Orotate + H+ + NADH (R01869, EC 1.3.1.14). Catalysed by dihydroorotate dehydrogenase electron transfer subunit: pyrK (QI003_08365); dihydroorotate dehydrogenase (NAD+) catalytic subunit: pyrD (QI003_08370).
5. Orotate + 5-Phospho-alpha-D-ribose 1-diphosphate <=> Orotidine 5'-phosphate. Orotidine 5'-phosphate + Diphosphate <=> Orotate + 5-Phospho-alpha-D-ribose 1-diphosphate (R01870, EC 2.4.2.10). Catalysed by orotate phosphoribosyltransferase: pyrE (QI003_08380).
6. Orotidine 5'-phosphate => UMP. Orotidine 5'-phosphate <=> UMP + CO2 (R00965, EC 4.1.1.23). Catalysed by orotidine-5'-phosphate decarboxylase: pyrF (QI003_08375).

## Further reactions
* Uracil => UMP. UMP + Diphosphate <=> Uracil + 5-Phospho-alpha-D-ribose 1-diphosphate (R00966, EC 2.4.2.9). Catalysed by uracil phosphoribosyltransferase: upp (QI003_21940); pyrimidine operon attenuation protein / uracil phosphoribosyltransferase: pyrR (QI003_08335).
* UMP => Uridine. UMP + H2O <=> Uridine + Orthophosphate (R00963, EC 3.1.3.5). Catalysed by 5'-nucleotidase: yunD (QI003_19550); 2',3'-cyclic-nucleotide 2'-phosphodiesterase / 3'-nucleotidase / 5'-nucleotidase: yfkN (QI003_04285).
* Uridine => UMP. ATP + Uridine <=> ADP + UMP (R00964, EC 2.7.1.48). Catalysed by uridine kinase: udk (QI003_16830).
* Uridine => UMP. UTP + Uridine <=> UDP + UMP (R00967). Catalysed by uridine kinase: udk.
* Uridine => UMP. GTP + Uridine <=> GDP + UMP (R00968, EC 2.7.1.48). Catalysed by uridine kinase: udk.
* Uridine => UMP. ITP + Uridine <=> IDP + UMP (R00970). Catalysed by uridine kinase: udk.
* Uridine <=> Uracil. Uridine + Orthophosphate <=> Uracil + alpha-D-Ribose 1-phosphate (R01876, EC 2.4.2.2). Catalysed by pyrimidine-nucleoside phosphorylase: pdp (QI003_23265).
* Uridine => UMP. dGTP + Uridine <=> dGDP + UMP (R01880). Catalysed by uridine kinase: udk.
* Uridine => UMP. dTTP + Uridine <=> dTDP + UMP (R02097). Catalysed by uridine kinase: udk.
* Uridine => UMP. dCTP + Uridine <=> dCDP + UMP (R02327). Catalysed by uridine kinase: udk.
* Uridine => UMP. dUTP + Uridine <=> dUDP + UMP (R02332). Catalysed by uridine kinase: udk.
* dUMP => dUDP. ATP + dUMP <=> ADP + dUDP (R02098, EC 2.7.4.9). Catalysed by dTMP kinase: tmk.
* dUMP => Deoxyuridine. dUMP + H2O <=> Deoxyuridine + Orthophosphate (R02102, EC 3.1.3.5). Catalysed by 5'-nucleotidase: yunD; 2',3'-cyclic-nucleotide 2'-phosphodiesterase / 3'-nucleotidase / 5'-nucleotidase: yfkN.
* Deoxyuridine => dUMP. ATP + Deoxyuridine <=> ADP + dUMP (R02099, EC 2.7.1.21). Catalysed by thymidine kinase: tdk (QI003_22025).
* Deoxyuridine <=> Uracil. Deoxyuridine + Orthophosphate <=> Uracil + 2-Deoxy-D-ribose 1-phosphate (R02484, EC 2.4.2.2). Catalysed by pyrimidine-nucleoside phosphorylase: pdp.
* dTMP => Thymidine. dTMP + H2O <=> Thymidine + Orthophosphate (R01569, EC 3.1.3.5). Catalysed by 5'-nucleotidase: yunD; 2',3'-cyclic-nucleotide 2'-phosphodiesterase / 3'-nucleotidase / 5'-nucleotidase: yfkN.
* Thymidine => dTMP. ATP + Thymidine <=> ADP + dTMP (R01567, EC 2.7.1.21). Catalysed by thymidine kinase: tdk.
* Thymidine <=> Thymine + 2-Deoxy-D-ribose 1-phosphate. Thymidine + Orthophosphate <=> Thymine + 2-Deoxy-D-ribose 1-phosphate (R01570, EC 2.4.2.2). Catalysed by pyrimidine-nucleoside phosphorylase: pdp.
* dTTP => dTMP. dTTP + H2O <=> dTMP + Diphosphate (R11323, EC 3.6.1.-). Catalysed by nucleoside triphosphate pyrophosphatase: maf (QI003_17195).
* UTP => UMP. UTP + H2O <=> UMP + Diphosphate (R00662, EC 3.6.1.-). Catalysed by nucleoside triphosphate pyrophosphatase: maf.
* CTP => CMP. CTP + H2O <=> CMP + Diphosphate (R00515, EC 3.6.1.-). Catalysed by nucleoside triphosphate pyrophosphatase: maf.
* Cytosine <=> Cytidine. Cytidine + Orthophosphate <=> Cytosine + alpha-D-Ribose 1-phosphate (R02296, EC 2.4.2.2). Catalysed by pyrimidine-nucleoside phosphorylase: pdp.
* Cytidine => CMP. ATP + Cytidine <=> ADP + CMP (R00513, EC 2.7.1.48). Catalysed by uridine kinase: udk.
* CMP => Cytidine. CMP + H2O <=> Cytidine + Orthophosphate (R00511, EC 3.1.3.5). Catalysed by 5'-nucleotidase: yunD; 2',3'-cyclic-nucleotide 2'-phosphodiesterase / 3'-nucleotidase / 5'-nucleotidase: yfkN.
* Cytidine => CMP. UTP + Cytidine <=> UDP + CMP (R00516). Catalysed by uridine kinase: udk.
* CMP <=> CDP. ATP + CMP <=> ADP + CDP (R00512, EC 2.7.4.25). Catalysed by CMP/dCMP kinase: cmk (QI003_11375), cmk (QI003_14805).
* dCMP => dUMP. dCMP + H2O <=> dUMP + Ammonia (R01663, EC 3.5.4.12). Catalysed by dCMP deaminase: comEB (QI003_16190).
* dCMP => Deoxycytidine. dCMP + H2O <=> Deoxycytidine + Orthophosphate (R01664, EC 3.1.3.5). Catalysed by 5'-nucleotidase: yunD; 2',3'-cyclic-nucleotide 2'-phosphodiesterase / 3'-nucleotidase / 5'-nucleotidase: yfkN.
* Deoxycytidine => dCMP. ATP + Deoxycytidine <=> ADP + dCMP (R01666, EC 2.7.1.74). Catalysed by deoxyadenosine/deoxycytidine kinase: dck (QI003_00100).
* dCMP <=> dCDP. ATP + dCMP <=> ADP + dCDP (R01665, EC 2.7.4.25). Catalysed by CMP/dCMP kinase: cmk.
* 2'-Deoxy-5-hydroxymethylcytidine-5'-diphosphate => 2'-Deoxy-5-hydroxymethylcytidine-5'-triphosphate. 2'-Deoxy-5-hydroxymethylcytidine-5'-diphosphate + ATP <=> 2'-Deoxy-5-hydroxymethylcytidine-5'-triphosphate + ADP (R00139, EC 2.7.4.6). Catalysed by nucleoside-diphosphate kinase: ndk.
* Deoxycytidine => Deoxyuridine. Deoxycytidine + H2O <=> Deoxyuridine + Ammonia (R02485, EC 3.5.4.5). Catalysed by cytidine deaminase: cdd (QI003_16040).
* Cytidine => CMP. GTP + Cytidine <=> GDP + CMP (R00517, EC 2.7.1.48). Catalysed by uridine kinase: udk.
* Cytidine => CMP. dATP + Cytidine <=> dADP + CMP (R01548). Catalysed by uridine kinase: udk.
* Cytidine => Uridine. Cytidine + H2O <=> Uridine + Ammonia (R01878, EC 3.5.4.5). Catalysed by cytidine deaminase: cdd.
* Cytidine => CMP. dGTP + Cytidine <=> dGDP + CMP (R02091). Catalysed by uridine kinase: udk.
* Cytidine => CMP. dCTP + Cytidine <=> dCDP + CMP (R02371). Catalysed by uridine kinase: udk.
* Cytidine => CMP. dUTP + Cytidine <=> dUDP + CMP (R02372). Catalysed by uridine kinase: udk.
* 2',3'-Cyclic UMP => 3'-UMP. 2',3'-Cyclic UMP + H2O <=> 3'-UMP (R03538, EC 3.1.4.16). Catalysed by 2',3'-cyclic-nucleotide 2'-phosphodiesterase / 3'-nucleotidase / 5'-nucleotidase: yfkN; 2',3'-cyclic-nucleotide 2'-phosphodiesterase: ymdB (QI003_09080), ymdB (QI003_12505).
* 3'-UMP => Uridine. 3'-UMP + H2O <=> Uridine + Orthophosphate (R01877, EC 3.1.3.6). Catalysed by 2',3'-cyclic-nucleotide 2'-phosphodiesterase / 3'-nucleotidase / 5'-nucleotidase: yfkN.
* 2',3'-Cyclic CMP => 3'-CMP. 2',3'-Cyclic CMP + H2O <=> 3'-CMP (R03929, EC 3.1.4.16). Catalysed by 2',3'-cyclic-nucleotide 2'-phosphodiesterase / 3'-nucleotidase / 5'-nucleotidase: yfkN; 2',3'-cyclic-nucleotide 2'-phosphodiesterase: ymdB.
* 3'-CMP => Cytidine. 3'-CMP + H2O <=> Cytidine + Orthophosphate (R02370, EC 3.1.3.6). Catalysed by 2',3'-cyclic-nucleotide 2'-phosphodiesterase / 3'-nucleotidase / 5'-nucleotidase: yfkN.

## Compounds on the reference map, across all species
UDP; DNA; RNA; CMP; CTP; L-Glutamine; UTP; Urea; beta-Alanine; UMP; Uracil; CDP; 5-Phospho-alpha-D-ribose 1-diphosphate; Carbamoyl phosphate; Thymine; Thymidine; 3-Oxopropanoate; dCMP; Orotate; Uridine; (S)-Dihydroorotate; dTDP; dTMP; dUMP; Cytosine; Malonate; 5,6-Dihydrouracil; N-Carbamoyl-L-aspartate; dCTP; dTTP; dUTP; Cytidine; Deoxyuridine; 2-Deoxy-D-ribose 1-phosphate; dCDP; Barbiturate; Deoxycytidine; 3',5'-Cyclic CMP; 3-Hydroxypropanoate; Orotidine 5'-phosphate; Pseudouridine 5'-phosphate; (R)-3-Amino-2-methylpropanoate; dUDP; 3'-UMP; Carbamate; Pseudouridine; Methylmalonate; 2',3'-Cyclic CMP; 2',3'-Cyclic UMP; 5-Methylcytosine; 3-Ureidopropionate; 5-Hydroxymethyldeoxycytidylate; 5-Methylbarbiturate; 3'-CMP; P1,P4-Bis(5'-uridyl) tetraphosphate; 2'-Deoxy-5-hydroxymethylcytidine-5'-diphosphate; 2'-Deoxy-5-hydroxymethylcytidine-5'-triphosphate; 3-Oxo-3-ureidopropanoate; (Z)-3-Ureidoacrylate peracid; (Z)-3-Peroxyaminoacrylate; Aminoacrylate; Ureidoacrylate; 3-Oxo-3-ureidoisobutyrate; (R)-5,6-Dihydrothymine; (R)-3-Ureidoisobutyrate; 3',5'-Cyclic UMP

## Modules complete in this genome
* Pyrimidine ribonucleotide biosynthesis, UMP => UDP/UTP,CDP/CTP (M00052)
* Deoxyribonucleotide biosynthesis, ADP/GDP/CDP/UDP => dATP/dGTP/dCTP/dUTP (M00053)
* Pyrimidine deoxyribonucleotide biosynthesis, UDP => dTTP (M00938)

## Related pathways
* Pentose phosphate pathway; Arginine biosynthesis; Alanine, aspartate and glutamate metabolism; Valine, leucine and isoleucine degradation; beta-Alanine metabolism
